ABC transporters - Adhaeribacter swui
KEGG pathway aswu02010
Organism: Adhaeribacter swui (Prokaryotes > Bacteria > Bacteroidota > Adhaeribacter)
The steps and any description are KEGG's general ones. This genome's genes are matched to them by orthology.
Class: Environmental Information Processing > Membrane transport

The ATP-binding cassette (ABC) transporters form one of the largest known protein families, and are widespread in bacteria, archaea, and eukaryotes. They couple ATP hydrolysis to active transport of a wide variety of substrates such as ions, sugars, lipids, sterols, peptides, proteins, and drugs. The structure of a prokaryotic ABC transporter usually consists of three components; typically two integral membrane proteins each having six transmembrane segments, two peripheral proteins that bind and hydrolyze ATP, and a periplasmic (or lipoprotein) substrate-binding protein. Many of the genes for the three components form operons as in fact observed in many bacterial and archaeal genomes. On the other hand, in a typical eukaryotic ABC transporter, the membrane spanning protein and the ATP-binding protein are fused, forming a multi-domain protein with the membrane-spanning domain (MSD) and the nucleotide-binding domain (NBD).

[Interactions and regulation (reference wiring, genes placed by orthology)]
  Molybdate is linked to the complex of HUW51_21845 [modF] + HUW51_17620 [modC] + modB + modA (relation type not given).
  Lipoprotein is linked to the complex of HUW51_16800 [lolD] + HUW51_07655 [lolC_E_F]/HUW51_19875 [lolC_E_F] (relation type not given).
  Lipopolysaccharide is linked to the complex of lptB + HUW51_12195 [lptG] + HUW51_20860 [lptF] (relation type not given).
  Heme is linked to the complex of HUW51_09325 [ccmB] + ccsA (relation type not given).
  Betaine/Choline/L-Proline is linked to the complex of HUW51_11570 [opuA] + HUW51_11565 [opuC] (relation type not given).
  D-Methionine is linked to the complex of metN + metI + metQ (relation type not given).
  Phospholipid is linked to the complex of HUW51_15910 [mlaF]/HUW51_16085 [mlaF] + HUW51_15915 [mlaE]/HUW51_16090 [mlaE] + HUW51_15905 [mlaD]/HUW51_23575 [mlaD] (relation type not given).
  AI-2/D-Ribose/D-Xylose is linked to the complex of HUW51_13555 [rbsC] + HUW51_13545 [rbsB] (relation type not given).

[Genes]
  modA (HUW51_17630): molybdate ABC transporter substrate-binding protein [K02020]
  modB (HUW51_17625): molybdate ABC transporter permease subunit [K02018]
  HUW51_17620: ATP-binding cassette domain-containing protein [K02017; EC 7.3.2.5]
  HUW51_21845: ATP-binding cassette domain-containing protein [K05776]
  HUW51_11565: ABC transporter permease subunit [K05845]
  HUW51_11570: ABC transporter ATP-binding protein [K05847; EC 7.6.2.9]
  HUW51_15905: MCE family protein [K02067]
  HUW51_23575: MCE family protein [K02067]
  HUW51_15915: ABC transporter permease [K02066]
  HUW51_16090: ABC transporter permease [K02066]
  HUW51_15910: ATP-binding cassette domain-containing protein [K02065]
  HUW51_16085: ATP-binding cassette domain-containing protein [K02065]
  HUW51_13545: substrate-binding domain-containing protein [K10439]
  HUW51_13555: ABC transporter permease [K10440]
  metQ (HUW51_15650): methionine ABC transporter substrate-binding lipoprotein MetQ [K02073]
  metI (HUW51_15655): methionine ABC transporter permease MetI [K02072]
  metN (HUW51_15660): methionine ABC transporter ATP-binding protein MetN [K02071]
  HUW51_07655: ABC transporter permease [K09808]
  HUW51_19875: ABC transporter permease [K09808]
  HUW51_16800: ABC transporter ATP-binding protein [K09810; EC 7.6.2.-]
  ccsA (HUW51_09330): cytochrome c biogenesis protein CcsA [K02195]
  HUW51_09325: heme exporter protein CcmB [K02194]
  HUW51_20860: YjgP/YjgQ family permease [K07091]
  HUW51_12195: YjgP/YjgQ family permease [K11720]
  lptB (HUW51_07455): LPS export ABC transporter ATP-binding protein [K06861; EC 7.5.2.5]
  HUW51_20650: ABC transporter permease [K09811]
  HUW51_16180: ATP-binding cassette domain-containing protein [K09812]
  HUW51_11880: ABC transporter ATP-binding protein [K11085; EC 7.5.2.6]
  HUW51_17210: ABC transporter ATP-binding protein [K18889]
  HUW51_12450: ABC transporter ATP-binding protein [K18890]
